# Cobalamin transport and metabolism - Paracoccus qomolangmaensis
KEGG pathway pqo04980
Organism: Paracoccus qomolangmaensis (Prokaryotes > Bacteria > Alphaproteobacteria > Paracoccus)
Derived from the reference map by orthology, which does not show that the pathway is active here.
Only part of this genome's gene assignments is listed here.
Class: Organismal Systems > Digestive system

[Interactions and regulation (reference wiring, genes placed by orthology)]
Cobamide coenzyme activates scpA.

[Genes]
scpA (PXD02_05325): methylmalonyl-CoA mutase [K01847; EC 5.4.99.2]
